Organism: Sporofaciens musculi. Proteins placed by automatic annotation (unreviewed entries).

Sub-pathway: CO(2) and NH(3) from carbamoyl phosphate
Step 1 of 1: carbamate kinase (EC 2.7.2.2). Genes: GN277_23165 (A0A7X3MKK5), GN277_07765 (A0A7X3SIC4)
  hydrogencarbonate + NH4(+) + ATP = carbamoyl phosphate + ADP + H2O + H(+) [RHEA:10152]

Pathway: carbamoyl phosphate degradation (metabolic intermediate metabolism) in Sporofaciens musculi.
